Pathway: Citrate cycle (TCA cycle) - Novacetimonas hansenii
KEGG pathway kha00020
Organism: Novacetimonas hansenii (Prokaryotes > Bacteria > Alphaproteobacteria > Novacetimonas)
Projected from a reference pathway through KEGG orthologs, so not all of it need apply to this organism.
Class: Metabolism > Carbohydrate metabolism

Citrate cycle (TCA cycle, Krebs cycle) (module M00009, complete in this genome):
Step 1: Acetyl-CoA + Oxaloacetate <=> Citrate. Citrate + CoA <=> Acetyl-CoA + H2O + Oxaloacetate (R00351, EC 2.3.3.1). Catalysed by citrate synthase: IFJ82_07075.
Step 2: Citrate <=> Isocitrate. Citrate <=> cis-Aconitate + H2O (R01325, EC 4.2.1.3). Catalysed by aconitate hydratase A / 2-methylisocitrate dehydratase: acnA (IFJ82_00410). Then: Isocitrate <=> cis-Aconitate + H2O (R01900, EC 4.2.1.3). Catalysed by aconitate hydratase A / 2-methylisocitrate dehydratase: acnA. Alternatively: Citrate <=> Isocitrate (R01324, EC 4.2.1.3). Catalysed by aconitate hydratase A / 2-methylisocitrate dehydratase: acnA.
Step 3: Isocitrate => 2-Oxoglutarate. Isocitrate + NADP+ <=> Oxalosuccinate + NADPH + H+ (R01899, EC 1.1.1.42). Catalysed by isocitrate dehydrogenase: IFJ82_10260. Then: Oxalosuccinate <=> 2-Oxoglutarate + CO2 (R00268, EC 1.1.1.42). Catalysed by isocitrate dehydrogenase: IFJ82_10260. Alternatively: Isocitrate + NADP+ <=> 2-Oxoglutarate + CO2 + NADPH + H+ (R00267, EC 1.1.1.42). Catalysed by isocitrate dehydrogenase: IFJ82_10260. Alternatively: Isocitrate + NAD+ <=> 2-Oxoglutarate + CO2 + NADH + H+ (R00709, EC 1.1.1.41). Catalysed by isocitrate dehydrogenase (NAD+): IFJ82_11960.
Step 4: 2-Oxoglutarate + Enzyme N6-(lipoyl)lysine => [Dihydrolipoyllysine-residue succinyltransferase] S-succinyldihydrolipoyllysine. 2-Oxoglutarate + Thiamin diphosphate <=> 3-Carboxy-1-hydroxypropyl-ThPP + CO2 (R00621, EC 1.2.4.2). Catalysed by 2-oxoglutarate dehydrogenase E1 component: IFJ82_00170. Then: 3-Carboxy-1-hydroxypropyl-ThPP + Enzyme N6-(lipoyl)lysine <=> [Dihydrolipoyllysine-residue succinyltransferase] S-succinyldihydrolipoyllysine + Thiamin diphosphate (R03316, EC 1.2.4.2). Catalysed by 2-oxoglutarate dehydrogenase E1 component: IFJ82_00170. Alternatively: 2-Oxoglutarate + Enzyme N6-(lipoyl)lysine <=> [Dihydrolipoyllysine-residue succinyltransferase] S-succinyldihydrolipoyllysine + CO2 (R01700, EC 1.2.4.2). Catalysed by 2-oxoglutarate dehydrogenase E1 component: IFJ82_00170.
Step 5: [Dihydrolipoyllysine-residue succinyltransferase] S-succinyldihydrolipoyllysine <=> Succinyl-CoA + Enzyme N6-(dihydrolipoyl)lysine. Succinyl-CoA + Enzyme N6-(dihydrolipoyl)lysine <=> CoA + [Dihydrolipoyllysine-residue succinyltransferase] S-succinyldihydrolipoyllysine (R02570, EC 2.3.1.61). Catalysed by 2-oxoglutarate dehydrogenase E2 component (dihydrolipoamide succinyltransferase): odhB (IFJ82_00165).
Step 6: Enzyme N6-(dihydrolipoyl)lysine <=> Enzyme N6-(lipoyl)lysine. Enzyme N6-(dihydrolipoyl)lysine + NAD+ <=> Enzyme N6-(lipoyl)lysine + NADH + H+ (R07618, EC 1.8.1.4). Catalysed by dihydrolipoyl dehydrogenase: IFJ82_00160, lpdA (IFJ82_07635).
Step 7: Succinyl-CoA <=> Succinate. ATP + Succinate + CoA <=> ADP + Orthophosphate + Succinyl-CoA (R00405, EC 6.2.1.5). Catalysed by succinyl-CoA synthetase alpha subunit: sucD (IFJ82_11540); succinyl-CoA synthetase beta subunit: sucC (IFJ82_11535). Alternatively: Succinyl-CoA + Acetate <=> Acetyl-CoA + Succinate (R10343, EC 2.8.3.18). Catalysed by succinyl-CoA:acetate CoA-transferase: IFJ82_07095.
Step 8: Succinate <=> Fumarate. Quinone + Succinate <=> Hydroquinone + Fumarate (R02164, EC 1.3.5.1). Catalysed by succinate dehydrogenase flavoprotein subunit: IFJ82_00215; succinate dehydrogenase iron-sulfur subunit: IFJ82_00220; succinate dehydrogenase cytochrome b subunit: sdhC (IFJ82_00205); succinate dehydrogenase membrane anchor subunit: sdhD (IFJ82_00210).
Step 9: Fumarate <=> (S)-Malate. (S)-Malate <=> Fumarate + H2O (R01082, EC 4.2.1.2). Catalysed by fumarate hydratase, class I: IFJ82_15360; fumarate hydratase, class II: fumC (IFJ82_02050).
Step 10: (S)-Malate => Oxaloacetate. (S)-Malate + Quinone <=> Oxaloacetate + Hydroquinone (R00361, EC 1.1.5.4). Catalysed by malate dehydrogenase (quinone): IFJ82_12610.

Pyruvate oxidation, pyruvate => acetyl-CoA (module M00307, complete in this genome):
Step 1: Pyruvate + Thiamin diphosphate => 2-(alpha-Hydroxyethyl)thiamine diphosphate. Pyruvate + Thiamin diphosphate <=> 2-(alpha-Hydroxyethyl)thiamine diphosphate + CO2 (R00014, EC 1.2.4.1). Catalysed by pyruvate dehydrogenase E1 component subunit alpha: pdhA (IFJ82_07650); pyruvate dehydrogenase E1 component subunit beta: IFJ82_07645.
Step 2: 2-(alpha-Hydroxyethyl)thiamine diphosphate + Enzyme N6-(lipoyl)lysine <=> [Dihydrolipoyllysine-residue acetyltransferase] S-acetyldihydrolipoyllysine + Thiamin diphosphate (R03270, EC 1.2.4.1). Catalysed by pyruvate dehydrogenase E1 component subunit alpha: pdhA; pyruvate dehydrogenase E1 component subunit beta: IFJ82_07645.
Step 3: [Dihydrolipoyllysine-residue acetyltransferase] S-acetyldihydrolipoyllysine <=> Acetyl-CoA + Enzyme N6-(dihydrolipoyl)lysine. Acetyl-CoA + Enzyme N6-(dihydrolipoyl)lysine <=> CoA + [Dihydrolipoyllysine-residue acetyltransferase] S-acetyldihydrolipoyllysine (R02569, EC 2.3.1.12). Catalysed by pyruvate dehydrogenase E2 component (dihydrolipoyllysine-residue acetyltransferase): IFJ82_04105, IFJ82_07640, IFJ82_10745.
* Alternative to steps 1-3: Pyruvate => Acetyl-CoA. Pyruvate + CoA + NAD+ <=> Acetyl-CoA + CO2 + NADH + H+ (R00209, EC 1.2.1.104). Catalysed by pyruvate dehydrogenase E1 component subunit alpha: pdhA; pyruvate dehydrogenase E1 component subunit beta: IFJ82_07645; dihydrolipoyl dehydrogenase: IFJ82_00160, lpdA; pyruvate dehydrogenase E2 component (dihydrolipoyllysine-residue acetyltransferase): IFJ82_04105, IFJ82_07640, IFJ82_10745.
Step 4: Enzyme N6-(dihydrolipoyl)lysine <=> Enzyme N6-(lipoyl)lysine. Reaction R07618 (IFJ82_00160, lpdA), as in step 6 of module M00009.

Modules complete in this genome:
* Citrate cycle, first carbon oxidation, oxaloacetate => 2-oxoglutarate (M00010)
* Citrate cycle, second carbon oxidation, 2-oxoglutarate => oxaloacetate (M00011)
* Citrate cycle (TCA cycle, Krebs cycle) (M00009)
* Pyruvate oxidation, pyruvate => acetyl-CoA (M00307)
